# Cellular respiration > oxidative phosphorylation > NADH dehydrogenase complex > non-core modules > beta subcomplex > component NDUFB10

Organism: Zostera marina
Source: MapMan bin assignment (PLAZA 5.0)

Genes assigned to this bin (1):
- Zosma04g16500

Identifier: 2.4.1.4.2.8
Parent bin: Cellular respiration > oxidative phosphorylation > NADH dehydrogenase complex > non-core modules > beta subcomplex
